Lipid metabolism > phytosterol biosynthesis > phytosterol homeostasis > regulatory protein (HISE1)
Amborella trichopoda, MapMan bin assignment (PLAZA 5.0)

Identifier: 5.5.5.1
Parent bin: Lipid metabolism > phytosterol biosynthesis > phytosterol homeostasis

Genes assigned to this bin (1):
- ATR0763G087
